Oxidative phosphorylation in Williamsia limnetica

Class: Energy metabolism. Proteins placed by automatic annotation (unreviewed entries).

Member: cytochrome-c oxidase (EC 7.1.1.9). Genes: DFR67_10661 (A0A318S1S0)
  4 Fe(II)-[cytochrome c] + O2 + 8 H(+)(in) = 4 Fe(III)-[cytochrome c] + 2 H2O + 4 H(+)(out) [RHEA:11436]
